Methylglyoxal degradation in Escherichia fergusonii ATCC 35469

Class: Secondary metabolite metabolism. Proteins placed by automatic annotation (unreviewed entries).

Sub-pathway: (R)-lactate from methylglyoxal
Step 1 of 2: lactoylglutathione lyase (EC 4.4.1.5). Genes: gloA (EFER_1393, B7LQB6)
  (R)-S-lactoylglutathione = methylglyoxal + glutathione [RHEA:19069]
